Xylogalacturonan biosynthesis

Organism: Lathyrus sativus
Source: Plant Reactome R-LST-5655010; GO: xylogalacturonan metabolic process (GO:0010398)

Inferred computationally, by protein orthology, from the curated rice pathway; names of forms and residue numbers follow that pathway's proteins.

Parent pathway: Carbohydrate metabolism

Steps:

1. homogalacturonan + UDP-xyl => xylogalacturonan + UDP
Reaction: homogalacturonan + UDP-Xyl -> xylogalacturonan + UDP
Takes place in: Golgi lumen
Catalysed by: Homologues of XGD like (LOC_Os07g09050), UDP-xylosyltransferase activity
Where:
  UDP-Xyl = UDP-alpha-D-xylose(2-)
  Homologues of XGD like (LOC_Os07g09050) = any of gene-LATHSAT_LOCUS24156, gene-LATHSAT_LOCUS12697, gene-LATHSAT_LOCUS20061

Participating genes (3): gene-LATHSAT_LOCUS12697, gene-LATHSAT_LOCUS20061, gene-LATHSAT_LOCUS24156